MapMan bin: Protein biosynthesis > aminoacyl-tRNA synthetase activities > glutamyl-tRNA-dependent amidotransferase complex
Species: Lolium perenne
Database: MapMan bin assignment (PLAZA 5.0)
Identifier: 17.2.8
Parent bin: Protein biosynthesis > aminoacyl-tRNA synthetase activities
Child terms with annotated genes: Protein biosynthesis > aminoacyl-tRNA synthetase activities > glutamyl-tRNA-dependent amidotransferase complex > component GatA (1); Protein biosynthesis > aminoacyl-tRNA synthetase activities > glutamyl-tRNA-dependent amidotransferase complex > component GatB (2); Protein biosynthesis > aminoacyl-tRNA synthetase activities > glutamyl-tRNA-dependent amidotransferase complex > component GatC (1)

Protein biosynthesis > aminoacyl-tRNA synthetase activities > glutamyl-tRNA-dependent amidotransferase complex > component GatA (1):
V3.Lp_chr2_0G22624

Protein biosynthesis > aminoacyl-tRNA synthetase activities > glutamyl-tRNA-dependent amidotransferase complex > component GatB (2):
V3.Lp_chr2_0G12808, V3.Lp_chr5_0G15278

Protein biosynthesis > aminoacyl-tRNA synthetase activities > glutamyl-tRNA-dependent amidotransferase complex > component GatC (1):
- V3.Lp_chr4_0G8710
